# Mismatch repair - Boseongicola sp. MH-Pat-all_autometa_1-3
KEGG pathway bosg03430
Organism: Boseongicola sp. MH-Pat-all_autometa_1-3 (Prokaryotes > Bacteria > Alphaproteobacteria > Boseongicola)
Derived from the reference map by orthology, which does not show that the pathway is active here.
Only part of this genome's gene assignments is listed here.
Class: Genetic Information Processing > Replication and repair

DNA mismatch repair (MMR) is a highly conserved biological pathway that plays a key role in maintaining genomic stability. MMR corrects DNA mismatches generated during DNA replication, thereby preventing mutations from becoming permanent in dividing cells. MMR also suppresses homologous recombination and was recently shown to play a role in DNA damage signaling. Defects in MMR are associated with genome-wide instability, predisposition to certain types of cancer including HNPCC, resistance to certain chemotherapeutic agents, and abnormalities in meiosis and sterility in mammalian systems. The Escherichia coli MMR pathway has been extensively studied and is well characterized. In E. coli, the mismatch-activated MutS-MutL-ATP complex licenses MutH to incise the nearest unmethylated GATC sequence. UvrD and an exonuclease generate a gap. This gap is filled by pol III and DNA ligase. The GATC sites are then methylated by Dam. Several human MMR proteins have been identified based on their homology to E. coli MMR proteins. These include human homologs of MutS and MutL. Although E. coli MutS and MutL proteins are homodimers, human MutS and MutL homologs are heterodimers. The role of hemimethylated dGATC sites as a signal for strand discrimination is not conserved from E. coli to human. Human MMR is presumed to be nick-directed in vivo, and is thought to discriminate daughter and template strands using a strand-specific nick.

Genes:
  ligA (GKR98_04795): DNA ligase (NAD+) [K01972; EC 6.5.1.2]
  dnaE (GKR98_11860): DNA polymerase III subunit alpha [K02337; EC 2.7.7.7]
  dnaQ (GKR98_14710): DNA polymerase III subunit epsilon [K02342; EC 2.7.7.7]
  ssb (GKR98_00755): single-strand DNA-binding protein [K03111]
  mutS (GKR98_14790): DNA mismatch repair protein MutS [K03555]
  mutL (GKR98_13595): DNA mismatch repair protein MutL [K03572]
  recJ (GKR98_02375): single-stranded-DNA-specific exonuclease [K07462; EC 3.1.-.-]
